TCA cycle, glyoxylate bypass in Paracidovorax avenae ATCC 19860

Genome GCF_000176855.2 (Betaproteobacteria); 2 of 2 orthologous groups present.

- AceA, Isocitrate lyase (COG2224; EC 4.1.3.1): ACAV_RS11770 (WP_013594797.1, 439 aa)
- AceB, Malate synthase (COG2225; EC 2.3.3.9): ACAV_RS02275 (WP_013592962.1, 737 aa)
